One subsystem of EMBL GEMs Filimonas lacunae DSM 21054, a genome-scale metabolic model of Filimonas lacunae DSM 21054: 3 reactions and 2 genes.
The model file names no subsystems; reactions are grouped by the subsystem or pathway that their identifiers have in BiGG, VMH, KEGG or MetaCyc, so a group may be only a fragment of its pathway.

- ATP + Deoxycytidine → ADP + DCMP + H+ in the cytosol. Deoxycytidine kinase (EC 2.7.1.145, 2.7.1.213, 2.7.1.74), encoded by WP_076374490.1.
- ATP + Deoxyinosine → ADP + DIMP in the cytosol. Deoxyinosine kinase, encoded by WP_076381090.1.
- 2 H2O + O2 + Urate → Allantoin + CO2 + Hydrogen peroxide in the cytosol. Uricase (EC 1.7.3.3), no gene assigned.

Subsystem: Nucleotides and nucleic acids